Predicted complex GATD3-PRKN
Organism: Homo sapiens
Complex Portal accession: CPX-22440

Components:
PRKN (E3 ubiquitin-protein ligase parkin, UniProt O60260)
GATD3 (Glutamine amidotransferase-like class 1 domain-containing protein 3, mitochondrial, UniProt P0DPI2)

Evidence: machine learning method evidence used in automatic assertion (ECO:0008004)